Glycine, serine, alanine, and threonine metabolism in Gillisia limnaea DSM 15749
Subsystem of EMBL GEMs Gillisia limnaea DSM 15749, a genome-scale metabolic model of Gillisia limnaea DSM 15749. It holds 3 reactions and 2 genes.
The model file names no subsystems; reactions are grouped by the subsystem or pathway that their identifiers have in BiGG, VMH, KEGG or MetaCyc, so a group may be only a fragment of its pathway.

- L-2-Amino-3-oxobutanoate + Coenzyme A => Acetyl-CoA + Glycine in the cytosol. Glycine C acetyltransferase  irreversible (EC 2.3.1.37), encoded by WP_006988961.1.
- L-Allo-threonine => Acetaldehyde + Glycine in the cytosol. L-allo-Threonine Aldolase (EC 4.1.2.5), encoded by WP_006990106.1.
- L-Threonine => Acetaldehyde + Glycine in the cytosol. Threonine aldolase (EC 4.1.2.5), encoded by WP_006990106.1.